A KEGG organism pathway
Organism: Bradyrhizobium icense (Prokaryotes > Bacteria > Alphaproteobacteria > Bradyrhizobium)
Projected from a reference pathway through KEGG orthologs, so not all of it need apply to this organism.

Reactions
3-Cresol => 2,3-Dihydroxytoluene. 3-Cresol + Oxygen + NADPH + H+ <=> 2,3-Dihydroxytoluene + NADP+ + H2O (R03566, EC 1.14.13.7). Catalysed by phenol 2-monooxygenase (NADPH): LMTR13_15040.
3-Chloro-2-methyldienelactone => 3-Chloro-2-methylmaleylacetate. 3-Chloro-2-methyldienelactone + H2O <=> 3-Chloro-2-methylmaleylacetate (R09220, EC 3.1.1.45). Catalysed by carboxymethylenebutenolidase: LMTR13_01030, LMTR13_07290, LMTR13_33015.
2-Chloro-5-methyl-cis-dienelactone => 2-Chloro-5-methylmaleylacetate. 2-Chloro-5-methyl-cis-dienelactone + H2O <=> 2-Chloro-5-methylmaleylacetate (R09222, EC 3.1.1.45). Catalysed by carboxymethylenebutenolidase: LMTR13_01030, LMTR13_07290, LMTR13_33015.
2-Chloro-5-methylmaleylacetate => 5-Methylmaleylacetate. 2-Chloro-5-methylmaleylacetate + NADH + H+ <=> 5-Methylmaleylacetate + NAD+ + Hydrochloric acid (R09223, EC 1.3.1.32). Catalysed by maleylacetate reductase: LMTR13_14510, LMTR13_36790.
5-Methylmaleylacetate => 2-Methyl-3-oxoadipate. 5-Methylmaleylacetate + NADH + H+ <=> 2-Methyl-3-oxoadipate + NAD+ (R09224, EC 1.3.1.32). Catalysed by maleylacetate reductase: LMTR13_14510, LMTR13_36790.

The pathway described above: Toluene degradation - Bradyrhizobium icense
KEGG pathway bic00623
Class: Metabolism > Xenobiotics biodegradation and metabolism
